Type VI secretion system in Kordia SMS9

Genome GCF_003352465.1 (Bacteroidota); 1 of 25 orthologous groups present.

- PAAR, Type VI secretion system tip component, contains N-terminal Pro-Ala-Ala-Arg (PAAR) domain (COG4104): KORDIASMS9_RS07175 (WP_114902192.1, 99 aa), KORDIASMS9_RS18335 (WP_114904243.1, 96 aa)
Not found in this genome: TssA (COG3515), TssB (COG3516), TssC (COG3517), TssD (COG3157), TssE (COG3518), TssF (COG3519), TssG (COG3520), TssI (COG3501), TssJ (COG3521), TssK (COG3522), TssL (COG3455), TssM (COG3523), TssN (COG6047), TssO (COG6048), Fha1 (COG3456), TagF (COG3913), TagJ (COG4455), TagO (COG6040), Tai4 (COG6045), Tsi6 (COG6042), Tsi6 (COG6043), TsiV (COG6046), Tae4 (COG6044), VasL (COG6041)
